Phytohormone action > brassinosteroid > perception and signal transduction > receptor complex > receptor protein kinase (BRI/BRL)
Musa acuminata, MapMan bin assignment (PLAZA 5.0)

Identifier: 11.3.2.1.1
Parent bin: Phytohormone action > brassinosteroid > perception and signal transduction > receptor complex

Genes assigned to this bin (7):
Ma01_g22730, Ma02_g07450, Ma02_g16850, Ma04_g08910, Ma04_g25050, Ma06_g37840, Ma09_g19920
